Glycerophospholipid metabolism in Schinkia azotoformans LMG 9581

Class: Membrane lipid metabolism. Proteins placed by automatic annotation (unreviewed entries).

Member: glycerol-3-phosphate dehydrogenase [NAD(P)(+)] (EC 1.1.1.94); glycerol-3-phosphate dehydrogenase (NAD(+)) (EC 1.1.1.8). Genes: gpsA (BAZO_09386, K6DGB7)
  sn-glycerol 3-phosphate + NAD(+) = dihydroxyacetone phosphate + NADH + H(+) [RHEA:11092]
  sn-glycerol 3-phosphate + NADP(+) = dihydroxyacetone phosphate + NADPH + H(+) [RHEA:11096]
Member: heptaprenylglyceryl phosphate synthase (EC 2.5.1.n9). Genes: pcrB (BAZO_11184, K6DD36)
  sn-glycerol 1-phosphate + all-trans-heptaprenyl diphosphate = 3-heptaprenyl-sn-glycero-1-phosphate + diphosphate [RHEA:33495]
